Organism: Asanoa ishikariensis. Proteins placed by automatic annotation (unreviewed entries).

Sub-pathway: L-seryl-tRNA(Sec) from L-serine and tRNA(Sec)
Step 1 of 1: serine--tRNA ligase (EC 6.1.1.11). Genes: serS (SAMN05421684_0196, A0A1H3KK95)
  tRNA(Ser) + L-serine + ATP = L-seryl-tRNA(Ser) + AMP + diphosphate + H(+) [RHEA:12292]
  tRNA(Sec) + L-serine + ATP = L-seryl-tRNA(Sec) + AMP + diphosphate + H(+) [RHEA:42580]

Sub-pathway: selenocysteinyl-tRNA(Sec) from L-seryl-tRNA(Sec) (bacterial route)
Step 1 of 1: L-seryl-tRNA(Sec) selenium transferase (EC 2.9.1.1). Genes: selA (SAMN05421684_0382, A0A1H3KW94)
  L-seryl-tRNA(Sec) + selenophosphate + H(+) = L-selenocysteinyl-tRNA(Sec) + phosphate [RHEA:22728]

Pathway: selenocysteinyl-tRNA(Sec) biosynthesis (aminoacyl-trna biosynthesis) in Asanoa ishikariensis.
